Organism: Olea europaea
Source: MapMan bin assignment (PLAZA 5.0)

Genes assigned to this bin (3):
- Oeu007743.2
- Oeu011033.1
- Oeu042339.1

MapMan bin: Vesicle trafficking > post-Golgi trafficking > clathrin coated vesicle (CCV) machinery > AP-2 cargo adaptor complex > large subunit beta (AP1/2B)
Identifier: 22.3.1.3.2
Parent bin: Vesicle trafficking > post-Golgi trafficking > clathrin coated vesicle (CCV) machinery > AP-2 cargo adaptor complex
